Organism: Lentibacillus amyloliquefaciens LAM0015, genome GCF_001307805.1 (Bacilli); 1 of 15 orthologous groups of one pathway present.

- NuoL, Membrane H+-translocase/NADH:ubiquinone oxidoreductase subunit 5 (chain L)/Multisubunit Na+/H+ antiporter, MnhA subunit (COG1009; EC 7.1.1.2): AOX59_RS05755 (WP_068443097.1, 778 aa)
Not found in this genome: NuoB (COG0377), NuoD (COG0649), NuoK (COG0713), NuoA (COG0838), NuoJ (COG0839), NuoC (COG0852), NuoH (COG1005), NuoN (COG1007), NuoM (COG1008), NuoG (COG1034), NuoI (COG1143), NuoF (COG1894), NuoE (COG1905), NDUFA12 (COG3761)

Pathway or system: NADH dehydrogenase.
